Organism: Homo sapiens
Evidence: text mining, prediction, high-throughput screens or automatic expansion of pathway diagrams; not curated as such by hand

Text-mined or predicted regulation:
Transcription factors without a cited paper, each regulates transcription of [this gene product]: CEBPA, CTCF, E2F4, ESR1, ETS1, FOS, FOXA1, GATA3, HNF4A, MITF, RUNX1, STAT1, TFAP2C, TP53, ZNF263 [PAZAR, DoRothEA confidence D]; EGR1 [JASPAR, PAZAR, DoRothEA confidence C]; GRHL2, MAF, ZNF589, ZNF644, ZNF766 [ReMap, DoRothEA confidence D]; NR5A2 [HOCOMOCO, ReMap, DoRothEA confidence C]

Target: PLEKHF1
Identifier: Q96S99
Protein name: Pleckstrin homology domain-containing family F member 1